# Base excision repair - Mycolicibacterium mageritense
KEGG pathway mmat03410
Organism: Mycolicibacterium mageritense (Prokaryotes > Bacteria > Actinomycetota > Mycolicibacterium)
Derived from the reference map by orthology, which does not show that the pathway is active here.
Class: Genetic Information Processing > Replication and repair

Base excision repair (BER) is the predominant DNA damage repair pathway for the processing of small base lesions, derived from oxidation and alkylation damages. BER is normally defined as DNA repair initiated by lesion-specific DNA glycosylases and completed by either of the two sub-pathways: short-patch BER where only one nucleotide is replaced and long-patch BER where 2-13 nucleotides are replaced. Each sub-pathway of BER relies on the formation of protein complexes that assemble at the site of the DNA lesion and facilitate repair in a coordinated fashion. This process of complex formation appears to provide an increase in specificity and efficiency to the BER pathway, thereby facilitating the maintenance of genome integrity by preventing the accumulation of highly toxic repair intermediates.

Genes:
- xth_1 (MMAGJ_37240): exodeoxyribonuclease III [K01142; EC 3.1.11.2]
- xth_2 (MMAGJ_45760): exodeoxyribonuclease III [K01142; EC 3.1.11.2]
- tag (MMAGJ_03880): DNA-3-methyladenine glycosylase I [K01246; EC 3.2.2.20]
- ligA (MMAGJ_53340): DNA ligase (NAD+) [K01972; EC 6.5.1.2]
- MMAGJ_70380: DNA polymerase I [K02335; EC 2.7.7.7]
- mutY (MMAGJ_33310): A/G-specific adenine glycosylase [K03575; EC 3.2.2.31]
- ung (MMAGJ_53820): uracil-DNA glycosylase [K03648; EC 3.2.2.27]
- nth (MMAGJ_31910): endonuclease III [K10773; EC 3.2.2.-, 4.2.99.18]
